Protoporphyrin-IX biosynthesis in Acinetobacter tjernbergiae DSM 14971 = CIP 107465

Class: Porphyrin-containing compound metabolism. Proteins placed by automatic annotation (unreviewed entries).

Sub-pathway: 5-aminolevulinate from L-glutamyl-tRNA(Glu)
Step 1 of 2: glutamyl-tRNA reductase (EC 1.2.1.70). Genes: hemA (F990_03512, V2UCC0)
  (S)-4-amino-5-oxopentanoate + tRNA(Glu) + NADP(+) = L-glutamyl-tRNA(Glu) + NADPH + H(+) [RHEA:12344]
Step 2 of 2: glutamate-1-semialdehyde 2,1-aminomutase (EC 5.4.3.8). Genes: hemL (F990_02377, V2V1H5)
  (S)-4-amino-5-oxopentanoate = 5-aminolevulinate [RHEA:14265]

Sub-pathway: coproporphyrinogen-III from 5-aminolevulinate
Step 1 of 4: porphobilinogen synthase (EC 4.2.1.24). Genes: F990_02669 (V2V0J1)
  2 5-aminolevulinate = porphobilinogen + 2 H2O + H(+) [RHEA:24064]
Step 2 of 4: hydroxymethylbilane synthase (EC 2.5.1.61). Genes: hemC (F990_01509, V2V4N7)
  4 porphobilinogen + H2O = hydroxymethylbilane + 4 NH4(+) [RHEA:13185]
Step 3 of 4: uroporphyrinogen-III synthase (EC 4.2.1.75). Genes: F990_01508 (V2W779)
  hydroxymethylbilane = uroporphyrinogen III + H2O [RHEA:18965]
Step 4 of 4: uroporphyrinogen decarboxylase (EC 4.1.1.37). Genes: hemE (F990_02865, V2UVZ6)
  uroporphyrinogen III + 4 H(+) = coproporphyrinogen III + 4 CO2 [RHEA:19865]

Sub-pathway: protoporphyrin-IX from protoporphyrinogen-IX
Step 1 of 1. Genes: F990_03406 (V2UTR0)
  protoporphyrinogen IX + 3 A = protoporphyrin IX + 3 AH2 [RHEA:62000]
